A KEGG organism pathway
Organism: Humisphaera borealis (Prokaryotes > Bacteria > Planctomycetota > Humisphaera)
Genes are placed on KEGG's reference pathway by orthology. The organism may not use every step.

## Reactions
L-Glutamate => L-Glutamyl 5-phosphate. ATP + L-Glutamate <=> ADP + L-Glutamyl 5-phosphate (R00239, EC 2.7.2.11). Catalysed by glutamate 5-kinase: proB (IPV69_15945).
L-Glutamyl 5-phosphate => L-Glutamate 5-semialdehyde. L-Glutamate 5-semialdehyde + Orthophosphate + NADP+ <=> L-Glutamyl 5-phosphate + NADPH + H+ (R03313, EC 1.2.1.41). Catalysed by glutamate-5-semialdehyde dehydrogenase: IPV69_09885.

This pathway is Carbapenem biosynthesis - Humisphaera borealis.
KEGG pathway hbs00332
Class: Metabolism > Biosynthesis of other secondary metabolites
